Organism: Brevundimonas halotolerans. Proteins placed by automatic annotation (unreviewed entries).

Sub-pathway: L-glutamate and succinate from L-arginine
Step 2 of 5: N-succinylarginine dihydrolase (EC 3.5.3.23). Genes: astB (FHS65_002413, A0A7W9A5M9)
  N(2)-succinyl-L-arginine + 2 H2O + 2 H(+) = N(2)-succinyl-L-ornithine + 2 NH4(+) + CO2 [RHEA:19533]

Pathway: L-arginine degradation via AST pathway (amino-acid degradation) in Brevundimonas halotolerans.
